# Dab1
Organism: Rattus norvegicus (translated from human by orthology)
Identifier: A0A8I5YBU9

Regulation collected from pathway and interaction resources:
Src (Proto-oncogene tyrosine-protein kinase Src) activates Dab1 [HPRD, HPRD-phos, NetworKIN, PhosphoPoint, PhosphoSite, SIGNOR, iPTMnet, phosphoELM; PMID 10959835, 11279201, 15062102, 15316068, 17570479]
Cdk5 (Cyclin-dependent kinase 5) activates Dab1 [HPRD, HPRD-phos, PhosphoPoint, PhosphoSite, REACH, Sparser, Wang, iPTMnet, phosphoELM; PMID 12077184, 17629745, 18076569, 23506116]
Lrp8 activates Dab1 [Cui2007, HINT, HPRD, Wang; PMID 10827173, 10827199, 16481437, 10380922]
Vldlr activates Dab1 [BioGRID, Cui2007, HINT, HPRD, KEGG, Wang; PMID 16046028, 10827173, 16481437, 10380922]
Reln activates Dab1 [HPRD, Sparser, Wang; PMID 11137154, 12670700, 15110774]
Crkl (Crk-like protein) acts on Dab1 [HPRD, REACH, Wang; PMID 15062102, 15110774]
A0A8I6A963 inhibits Dab1 [SIGNOR; PMID 24210661]
A6KSF8 acts on Dab1 [DOMINO, PhosphoPoint, SPIKE; PMID 16273093]
Cdk1 (Cyclin-dependent kinase 1) acts on Dab1 [HPRD, NetworKIN, PhosphoSite, phosphoELM; PMID 17570479]
Cul5 inhibits Dab1 [SIGNOR; PMID 24210661]
Erbb2 acts on Dab1 [DOMINO, PhosphoPoint, SPIKE; PMID 16273093]
Fyn inhibits (majority of sources) or activates Dab1 [Cui2007, Reactome, SIGNOR, Wang; PMID 21534960]
Ptprg inhibits Dab1 [SIGNOR; PMID 25624455]
Signalling regulators without a cited paper, each acts on Dab1: A0A8I5ZYM4, A0A8I6A6S0, A6IFX6, A6K295, A6KIJ0, Cdk10, Cdk11b, Cdk12, Cdk16, Cdk18, Cdk20, Cdk7, Cdk9 [HPRD, PhosphoSite, phosphoELM]; Cdk2 [HPRD, PhosphoSite, iPTMnet, phosphoELM]
Foxp3 regulates transcription of Dab1 [HTRIdb; PMID 20554955]
Tp53 (Cellular tumor antigen p53) regulates transcription of Dab1 [HOCOMOCO, PAZAR, DoRothEA confidence C; PMID 21394211]
Binding partners, no direction known: A0A8I6APD1 [HPRD, Lit-BM-17, SPIKE; PMID 12646221, 16713569]; Aplp1 [HPRD, Lit-BM-17; PMID 10460257]; App [AlzPathway, ELM, HINT, HPRD, LMPID; PMID 12927332, 10373567, 18833287, 8887653, 9321393, 10460257, 21832049, 9837937]; Itgb1 [ELM, Wang; PMID 12606711]; Ldlr [ELM, HINT, HPRD, Lit-BM-17; PMID 9837937, 10827173, 10380922]; Lrp1 [ELM, HINT, HPRD, Lit-BM-17, Wang; PMID 12789267, 10827173, 9837937]; Pafah1b1 [HPRD, Wang; PMID 14578885]; Sh3kbp1 [BioGRID, ELM; PMID 23506116, 14596919]